Regulon: Aradu.E2930 targets
Species: Arachis duranensis
Database: PlantRegMap
Method: promoter motif matches that lie in conserved elements or pass the FunTFBS conservation filter

Targets with a functional binding site (FunTFBS) (11):
Aradu.1V1I5 Aradu.B60Y7 Aradu.3T31N Aradu.HH6D7 Aradu.10YFJ Aradu.A79KF Aradu.UZT5W Aradu.I1533 Aradu.V17TH Aradu.EMM34 Aradu.78HGD

Targets with a motif in a conserved element (130):
Aradu.09ITS Aradu.0H2L9 Aradu.10B9L Aradu.26YWG Aradu.2X4WG Aradu.31JVP Aradu.362Q4 Aradu.398M8 Aradu.3D2PD Aradu.3H966 Aradu.3N314 Aradu.3Y26A Aradu.49YYG Aradu.4LJ0K Aradu.4PZ9D Aradu.5BK3I Aradu.5T4Y9 Aradu.5U2F4 Aradu.616ZI Aradu.62JD9 Aradu.65TDS Aradu.672VX Aradu.6WN2X Aradu.6ZC1D Aradu.747H9
Aradu.7RW48 Aradu.8247R Aradu.8766K Aradu.8F4WE Aradu.8V3QK Aradu.8Y22U Aradu.93CE1 Aradu.9CV6N Aradu.9U9IN Aradu.A1NA4 Aradu.A3BTB Aradu.B5TNQ Aradu.B6T0L Aradu.BXG29 Aradu.C6IAJ Aradu.C7JRZ Aradu.C7P1W Aradu.C8MJB Aradu.CBD1T Aradu.CLL9W Aradu.CQY86 Aradu.D14WA Aradu.E051H Aradu.E99UV Aradu.EA8SP
Aradu.EE1XG Aradu.EF798 Aradu.EWP9T Aradu.EZ7WI Aradu.F4C71 Aradu.FK7IW Aradu.FL7HA Aradu.FV8TW Aradu.G353R Aradu.GFT6J Aradu.GFV86 Aradu.GI30Y Aradu.GP6IB Aradu.GR9T1 Aradu.H7XW9 Aradu.H8XF8 Aradu.I3Y2E Aradu.IH0N2 Aradu.IQ5U2 Aradu.ISR38 Aradu.IU67T Aradu.IY6CW Aradu.J13DP Aradu.J32MK Aradu.J3G31
Aradu.JQY29 Aradu.JRY4D Aradu.K18SI Aradu.K1T21 Aradu.K2M4L Aradu.KI4TB Aradu.KMP0N Aradu.LG1XI Aradu.LLV7T Aradu.LM2ZT Aradu.LS7JU Aradu.M5QA3 Aradu.MD6LF Aradu.NDR67 Aradu.NXB8U Aradu.NYK3P Aradu.P535S Aradu.P7UA8 Aradu.P98IW Aradu.PD4CT Aradu.PL2DP Aradu.Q2VZ9 Aradu.QMM7L Aradu.QS9NG Aradu.QTT46
Aradu.S0TBF Aradu.S37LQ Aradu.S50GT Aradu.S6SDG Aradu.SM8FW Aradu.TT3UN Aradu.U8M4U Aradu.UDC1Q Aradu.V8RP3 Aradu.VB21H Aradu.VFL1P Aradu.VI1R5 Aradu.VJQ99 Aradu.VNK2F Aradu.VS4QJ Aradu.W9HUI Aradu.W9JF8 Aradu.WN7KB Aradu.WVC0W Aradu.WW6MG Aradu.WX6CR Aradu.WZQ8L Aradu.X7LBF Aradu.X8E8R Aradu.XB8L9
Aradu.XSV74 Aradu.Y328N Aradu.Y8PPD Aradu.Z12ET Aradu.Z7D3Q
